Galactose metabolism in Pontixanthobacter aquaemixtae

Class: Carbohydrate metabolism. Proteins placed by automatic annotation (unreviewed entries).

Member: UDP-glucose 4-epimerase (EC 5.1.3.2). Genes: galE (GRI41_12850, A0A844ZVF0)
  UDP-alpha-D-glucose = UDP-alpha-D-galactose [RHEA:22168]
